AGORA2 Brevibacterium linens BL2: Vitamin B2 metabolism
Organism: Brevibacterium linens BL2
14 reactions and 24 genes.

- D-ribulose 5-phosphate(2-) -> 3,4-dihydroxy-2-butanone 4-phosphate + Formate + H+ in the cytosol. 3,4-Dihydroxy-2-butanone-4-phosphate synthase (EC 4.1.99.12), encoded by 321955.4.447_6.peg.
- 4-(1-D-Ribitylamino)-5-aminouracil + 3,4-dihydroxy-2-butanone 4-phosphate -> 6,7-Dimethyl-8-(1-D-ribityl)lumazine + 2 H2O + phosphate in the cytosol. riboflavin synthase (EC 2.5.1.9), encoded by 321955.4.448_8.peg.
- 2 6,7-Dimethyl-8-(1-D-ribityl)lumazine -> 4-(1-D-Ribitylamino)-5-aminouracil + Riboflavin in the cytosol. riboflavin synthase (EC 2.5.1.9), encoded by 321955.4.446_10.peg.
- ATP + Riboflavin -> ADP + FMN + H+ in the cytosol. Riboflavin Kinase (EC 2.7.1.26), encoded by 321955.4.1495_19_17.peg.
- ATP + FMN + H+ -> FAD + Diphosphate in the cytosol. FMN Adenylyltransferase (EC 2.7.7.2), encoded by 321955.4.1495_19_17.peg.
- FMN + H+ + NADH -> Reduced FMN + NAD+ in the cytosol. FMN reductase (EC 1.5.1.29), encoded by g.878.peg.312 or g.878.peg.3847 or g.878.peg.2025.
- 4 Fe2+ + 4 H+ + O2 -> 4 Fe3+ + 2 H2O in the cytosol. Ferroxidase (EC 1.16.3.1), encoded by g.878.peg.2788.
- GTP + 3 H2O -> 2,5-Diamino-6-hydroxy-4-(5-phosphoribosylamino)-pyrimidine + Formate + 2 H+ + Diphosphate in the cytosol. GTP cyclohydrolase II (EC 3.5.4.25), encoded by 321955.4."3382_5.peg or 321955.4.447_6".peg.
- 2,5-Diamino-6-hydroxy-4-(5-phosphoribosylamino)-pyrimidine + H2O + H+ -> 5-Amino-6-(5-phosphoribosylamino)uracil + Ammonium in the cytosol. diaminohydroxyphosphoribosylaminopyrimidine deaminase (EC 3.5.4.26), encoded by (g.878.peg.3550 and (g.878.peg.3550 or g.878.peg.2979 or g.878.peg.2683)) or (g.878.peg.114 or g.878.peg.2805).
- 5-Amino-6-(5-phosphoribosylamino)uracil + H+ + NADPH -> 5-Amino-6-(5-phosphoribitylamino)uracil + NADP+ in the cytosol. 5-amino-6-(5-phosphoribosylamino)uracil reductase (EC 1.1.1.193), encoded by 321955.4."3382_5.peg or 321955.4.445_2_5".peg.
- GTP + 3 H2O -> 2,5-Diamino-6-(ribosylamino)-4-(3H)-pyrimidinone 5-phosphate + Formate + 2 H+ + Diphosphate in the cytosol. GTP cyclohydrolase II (25drapp) (EC 3.5.4.25), encoded by 321955.3.peg.1718 or 321955.3.peg.2907.
- 2,5-Diamino-6-(ribosylamino)-4-(3H)-pyrimidinone 5-phosphate + H2O + H+ -> 5-Amino-6-(5-phosphoribosylamino)uracil + Ammonium in the cytosol. diaminohydroxyphosphoribosylaminopryrimidine deaminase (25drapp) (EC 3.5.4.26), encoded by 321955.4.445_2_5.peg.
- ATP + GTP -> AMP + Guanosine 3-diphosphate 5-triphosphate + H+ in the cytosol. GTP diphosphokinase (EC 2.7.6.5), encoded by g.878.peg.595 or (g.878.peg.3555 or g.878.peg.1865).
- H2O + NMN -> phosphate + N-Ribosylnicotinamide in the cytosol. 5-Nucleotidase (dTMP) (EC 3.1.3.35, 3.1.3.5, 3.1.3.89), encoded by g.878.peg.1534 or g.878.peg.1585.

Genes: 321955.4."3382_5.peg, 321955.4.445_2_5".peg, 321955.4.447_6.peg, g.878.peg.3550, g.878.peg.2979, g.878.peg.2683, g.878.peg.114, g.878.peg.2805, 321955.4.445_2_5.peg, g.878.peg.2788, 321955.4.1495_19_17.peg, g.878.peg.312, g.878.peg.3847, g.878.peg.2025, 321955.4.447_6".peg, 321955.3.peg.1718, 321955.3.peg.2907, g.878.peg.595, g.878.peg.3555, g.878.peg.1865, g.878.peg.1534, g.878.peg.1585, 321955.4.448_8.peg, 321955.4.446_10.peg